Fatty acid reduction for biolumincescence in Shewanella hanedai

Class: Lipid metabolism. Proteins placed by automatic annotation (unreviewed entries).

Member: long-chain-fatty-acyl-CoA reductase (EC 1.2.1.50). Genes: luxC (A0ZSH1), FN961_05640 (A0A553JRR3)
  a long-chain fatty aldehyde + NADP(+) + CoA = a long-chain fatty acyl-CoA + NADPH + H(+) [RHEA:15437]
Other members. Genes: luxD (FN961_05645, A0ZSH2)
